Phytohormone action > ethylene > perception and signal transduction > regulatory protein (RTE/RTH) of receptor activity
Glycine max, MapMan bin assignment (MapMan store resource 533)

Identifier: 11.5.2.2
Parent bin: Phytohormone action > ethylene > perception and signal transduction

Genes assigned to this bin (4):
LOC100527909, LOC100779664, LOC100786957, LOC100817575
